Protein neddylation in Nothocercus julius

Class: Protein modification. Proteins placed by automatic annotation (unreviewed entries).

Other members. Genes: Uba3 (NOTJUL_R11476, A0A7K7VX56), Nae1 (NOTJUL_R00154, A0A7K7VYC0)
